MapMan bin: TCA / org >  transformation > TCA > succinyl-CoA ligase
Species: Physcomitrium patens
Database: MapMan bin assignment (MapMan 3, cosmoss V1.6)
Identifier: 8.1.6
Parent bin: TCA / org >  transformation

Genes assigned to this bin (19):
Pp1s54_318V6.1, Pp1s41_21V6.2, Pp1s54_317V6.1, Pp1s58_72V6.2, Pp1s9_103V6.2, Pp1s54_318V6.3, Pp1s41_21V6.1, Pp1s116_49V6.1, Pp1s282_7V6.1, Pp1s15_388V6.1, Pp1s58_72V6.1, Pp1s79_181V6.1, Pp1s116_49V6.2, Pp1s41_21V6.3, Pp1s9_103V6.1, Pp1s15_388V6.3, Pp1s15_388V6.2, Pp1s15_387V6.1, Pp1s54_318V6.2
